A KEGG organism pathway
Organism: Glutamicibacter arilaitensis (Prokaryotes > Bacteria > Actinomycetota > Glutamicibacter)
Projected from a reference pathway through KEGG orthologs, so not all of it need apply to this organism.

## Genes
AARI_36680: tRNA-Met [K14230]
AARI_36990: tRNA-Met [K14230]
AARI_37000: tRNA-Met [K14230]
AARI_37010: tRNA-Met [K14230]
AARI_37030: tRNA-Met [K14230]
dnaK (AARI_25330): chaperone protein DnaK [K04043]
groEL (AARI_05520): chaperonin GroEL [K04077; EC 5.6.1.7]
groEL (AARI_22630): chaperonin GroEL [K04077; EC 5.6.1.7]

The pathway described above: Integrated stress response (ISR) signaling pathway - Glutamicibacter arilaitensis
KEGG pathway aai04156
Class: Cellular Processes > Cell growth and death
